A KEGG organism pathway
Organism: Streptomyces albus (Prokaryotes > Bacteria > Actinomycetota > Streptomyces)
Genes are placed on KEGG's reference pathway by orthology. The organism may not use every step.

## Reactions
4-Methylbenzyl alcohol => p-Tolualdehyde. 4-Methylbenzyl alcohol + NAD+ <=> p-Tolualdehyde + NADH + H+ (R05282, EC 1.1.1.90). Catalysed by aryl-alcohol dehydrogenase: SLNWT_6892.
2-Methylbenzyl alcohol => 2-Methylbenzaldehyde. 2-Methylbenzyl alcohol + NAD+ <=> 2-Methylbenzaldehyde + NADH + H+ (R05348, EC 1.1.1.90). Catalysed by aryl-alcohol dehydrogenase: SLNWT_6892.
3-Methylbenzyl alcohol => 3-Methylbenzaldehyde. 3-Methylbenzyl alcohol + NAD+ <=> 3-Methylbenzaldehyde + NADH + H+ (R05347, EC 1.1.1.90). Catalysed by aryl-alcohol dehydrogenase: SLNWT_6892.
p-Cumate => cis-2,3-Dihydroxy-2,3-dihydro-p-cumate. p-Cumate + Oxygen + NADH + H+ <=> cis-2,3-Dihydroxy-2,3-dihydro-p-cumate + NAD+ (R05247, EC 1.14.12.25). Catalysed by p-cumate 2,3-dioxygenase subunit alpha: SLNWT_6907; p-cumate 2,3-dioxygenase subunit beta: SLNWT_6906; p-cumate 2,3-dioxygenase ferredoxin component: SLNWT_6905.
cis-2,3-Dihydroxy-2,3-dihydro-p-cumate => 2,3-Dihydroxy-p-cumate. cis-2,3-Dihydroxy-2,3-dihydro-p-cumate + NAD+ <=> 2,3-Dihydroxy-p-cumate + NADH + H+ (R05240, EC 1.3.1.58). Catalysed by 2,3-dihydroxy-2,3-dihydro-p-cumate dehydrogenase: SLNWT_6904.
2-Hydroxy-2,4-pentadienoate => 4-Hydroxy-2-oxopentanoate. 2-Hydroxy-2,4-pentadienoate + H2O <=> 4-Hydroxy-2-oxopentanoate (R02601, EC 4.2.1.80). Catalysed by 2-keto-4-pentenoate hydratase: SLNWT_6913.
4-Hydroxy-2-oxopentanoate => Pyruvate + Acetaldehyde. Acetaldehyde + Pyruvate <=> 4-Hydroxy-2-oxopentanoate (R00750, EC 4.1.3.39). Catalysed by 4-hydroxy 2-oxovalerate aldolase: SLNWT_0147, SLNWT_5105, SLNWT_6915.
Acetaldehyde <=> Acetyl-CoA. Acetaldehyde + CoA + NAD+ <=> Acetyl-CoA + NADH + H+ (R00228, EC 1.2.1.10). Catalysed by acetaldehyde dehydrogenase: SLNWT_0148, SLNWT_6914.
2-Hydroxy-5-methyl-cis,cis-muconate <=> 2-Oxo-5-methyl-cis-muconate (R05389, EC 5.3.2.6). Catalysed by 4-oxalocrotonate tautomerase: SLNWT_4692.

This pathway is Xylene degradation - Streptomyces albus.
KEGG pathway sals00622
Class: Metabolism > Xenobiotics biodegradation and metabolism
